# Nucleotide metabolism > pyrimidines > phosphotransfers > uridylate kinase (UMK)

Organism: Solanum lycopersicum
Source: MapMan bin assignment (MapMan store resource 539)

Genes assigned to this bin (3):
- LOC101243930 (UMP-CMP kinase 3)
- LOC101249532 (UMP-CMP kinase)
- LOC101259471 (UMP-CMP kinase 3)

Identifier: 6.2.3.1
Parent bin: Nucleotide metabolism > pyrimidines > phosphotransfers
